Gut microbiome atlas model msp_2066: Exchange and demand reactions
Organism: unclassified Megasphaera (metagenomic species pangenome msp_2066)
112 reactions.

Boundary reactions, boundary, both ways: Cl-; Cu2+; Mg; Ca2+; H2O; H2; Fe2+; fe3; L-Alanine; L-Arginine; L-Asparagine; L-Aspartate; L-Cysteine; L-Glutamate; L-Glutamine; L-Histidine; L-Isoleucine; L-Leucine; L-Lysine; L-Methionine; L-Phenylalanine; L-Threonine; L-Tryptophan; L-Tyrosine; L-Valine; Glycine; L-Proline; Mn2+; Co2+; Folate; H+; Zn2+; L-Serine.

Boundary reactions, boundary, closed by default: Sulfate; Nitrite; O2; H2S; Amylotriose; BIOT; Cytidine; Cytosine; D-Alanine; Deoxyguanosine; Deoxyinosine; Deoxyuridine; Glycerol; GSH; Guanine; Homocysteine; Ornithine; PPi; XAN; 5'-Deoxyadenosine; Cys-Gly; Maltohexaose; Methanol; PM; Putrescine; Spermidine; Thiamin; Adenine; Nicotinamide; D-Glutamate; Siroheme; Menaquinone 7; 2-Demethylmenaquinone 8; Menaquinone 8; Ubiquinone-8; ABEE; Nicotinamide ribonucleotide; 1,2-Diacyl-sn-glycerol dioctadecanoyl; Amylose; H2O2; Sulfite.

Boundary reactions, boundary, leaves the system: NH3; Biomass; Butyrate; D-Lactate; Ethanol; Formate; L-Lactate; Propionate; CO2; Acetate; Succinate; Acetaldehyde; Acetoacetate; Fumarate; indol; Isovaleric acid.

Boundary reactions, boundary, enters the system: Phosphate; D-Glucose; Adenosine; AMP; Deoxyadenosine; Deoxycytidine; D-Ribose; Heme; HYXN; Inosine; Maltose; Niacin; Pyridoxal; Riboflavin; Sucrose; Uracil; Uridine; Nitrate; PAN; D-Fructose; Starch; N2.